Organism: Allium sativum
Source: MapMan bin assignment (PLAZA 5.0)

Genes assigned to this bin (8):
Asa0G02880, Asa1G03436, Asa2G07097, Asa4G05100, Asa5G00509, Asa5G03822, Asa6G02876, Asa8G05136

MapMan bin: Photosynthesis > photophosphorylation > photosystem II > PS-II complex > reaction center complex > component D1/PsbA
Identifier: 1.1.1.2.1.1
Parent bin: Photosynthesis > photophosphorylation > photosystem II > PS-II complex > reaction center complex
